Zebrafish-GEM: Amino sugar and nucleotide sugar metabolism
Organism: Danio rerio
38 reactions and 32 genes.

1. chitin-component hydrolysis, EC 3.2.1.14
   2 chitin-component + H2O => chitobiose  (extracellular)
   Genes: chia.1 or chia.2 or chia.3 or chia.4 or chia.6
   Evidence: PMID 17267599

2. chitobiose N-acetylglucosaminohydrolase, EC 3.2.1.52
   chitobiose + H2O => 2 N-acetylglucosamine  (lysosome)
   Genes: hexb or hexd or hexa
   Evidence: PMID 10481922, 2423070, 6219664, 758959

3. UDP-D-glucuronate carboxy-lyase (UDP-D-xylose-forming), EC 4.1.1.35
   H+ + UDP-glucuronate => CO2 + UDP-xylose  (endoplasmic reticulum)
   Genes: uxs1
   Evidence: PMID 11877387

4. ATP:D-glucosamine 6-phosphotransferase, EC 2.7.1.1
   ATP + glucosamine => ADP + glucosamine-6-phosphate + H+  (cytosol)
   Genes: gck or hkdc1 or hk1 or hk2
   Evidence: PMID 16906315, 7061426, 7150652, 8717435

5. D-glucosamine-6-phosphate aminohydrolase (ketol isomerizing), EC 3.5.99.6
   glucosamine-6-phosphate + H2O => fructose-6-phosphate + H+ + NH3  (cytosol)
   Genes: gnpda1 or gnpda2
   Evidence: PMID 10481053, 12965206, 14484386, 7577655

6. L-glutamine:D-fructose-6-phosphate isomerase (deaminating), EC 2.6.1.16
   fructose-6-phosphate + glutamine => glucosamine-6-phosphate + glutamate  (cytosol)
   Genes: gfpt2 or gfpt1
   Evidence: PMID 10806197, 1247594

7. acetyl-CoA:D-glucosamine-6-phosphate N-acetyltransferase, EC 2.3.1.4
   acetyl-CoA + glucosamine-6-phosphate => CoA + H+ + N-acetylglucosamine-6-phosphate  (cytosol)
   Genes: gnpnat1
   Evidence: PMID 10777580, 13428743, 2390284

8. N-Acetyl-D-glucosamine-6-phosphate amidohydrolase, EC 3.5.1.25
   H2O + N-acetylglucosamine-6-phosphate => acetate + glucosamine-6-phosphate  (cytosol)
   Genes: amdhd2

9. phosphoglucomutase (N-acetylglucosamine-6-phosphate), EC 5.4.2.3
   N-acetylglucosamine-6-phosphate => N-acetylglucosamine-1-phosphate  (cytosol)
   Genes: pgm3
   Evidence: PMID 11004509, 1149741

10. UDP-N-acetylglucosamine diphosphorylase (N-acetylglucosamine-1-phosphate), EC 2.7.7.23
   H+ + N-acetylglucosamine-1-phosphate + UTP => PPi + UDP-N-acetylglucosamine  (cytosol)
   Genes: uap1 or uap1l1
   Evidence: PMID 6303311

11. UDP-N-acetyl-D-glucosamine 4-epimerase, EC 5.1.3.7
   UDP-N-acetyl-D-galactosamine <=> UDP-N-acetylglucosamine  (cytosol)
   Genes: gale
   Evidence: PMID 11841944, 2820646, 656081

12. UDP-N-acetyl-D-glucosamine 2-epimerase, EC 5.1.3.14
   H2O + UDP-N-acetylglucosamine => H+ + N-acetyl-D-mannosamine + UDP  (cytosol)
   Genes: gne
   Evidence: PMID 10431835, 15748884, 3740419, 4337336, 5063602, 5417402, 9305887, 9305888

13. N-acetyl-D-glucosamine 2-epimerase, EC 5.1.3.8
   N-acetyl-D-mannosamine <=> N-acetylglucosamine  (cytosol)
   Genes: renbp
   Evidence: PMID 10502668, 11098137, 3977862, 3995085, 6303311, 9990133

14. ATP:N-acetyl-D-glucosamine 6-phosphotransferase, EC 2.7.1.59
   ATP + N-acetylglucosamine => ADP + H+ + N-acetylglucosamine-6-phosphate  (cytosol)
   Genes: nagk
   Evidence: PMID 10824116, 9523722

15. ATP:N-acyl-D-mannosamine 6-phosphotransferase, EC 2.7.1.60
   ATP + N-acetyl-D-mannosamine => ADP + H+ + N-acetylmannosamine-6-phosphate  (cytosol)
   Genes: gne
   Evidence: PMID 10431835, 6303311

16. N-acetylneuraminate synthase, EC 2.5.1.56, 2.5.1.57
   H2O + N-acetylmannosamine-6-phosphate + PEP => N-acetylneuraminate-9-phosphate + Pi  (cytosol)
   Genes: nansa
   Evidence: PMID 10749855, 11886839, 3977862, 6093772

17. N-Acetylneuraminate 9-phosphate phosphohydrolase, EC 3.1.3.29
   H2O + N-acetylneuraminate-9-phosphate => N-acetylneuraminate + Pi  (cytosol)
   Genes: nanp
   Evidence: PMID 16237198, 6093772, 6651781

18. CMP-N-acetylneuraminate monooxygenase (N-acetylneuraminate), EC 1.14.18.2
   H+ + N-acetylneuraminate + NADH + O2 => H2O + NAD+ + neungc  (cytosol)
   Evidence: PMID 11522391, 12192086

19. CTP:N-glycoloylneuraminate cytidylyltransferase, EC 2.7.7.43
   CTP + neungc => CMP-neuNGc + PPi  (cytosol)
   Genes: cmasa
   Evidence: PMID 1577759, 422125, 4288894, 4803836, 9689047

20. CMP-N-acetylneuraminate monooxygenase (CMP-neuNGc), EC 1.14.18.2
   CMP-neuNGc + H2O + NAD+ => CMP-N-acetylneuraminate + H+ + NADH + O2  (cytosol)
   Evidence: PMID 11211935, 2249689, 8112313

21. CMP-N-acetylneuraminate monooxygenase (CMP-neuNGc), EC 1.14.18.2
   CMP-neuNGc + H2O + NADP+ => CMP-N-acetylneuraminate + H+ + NADPH + O2  (cytosol)
   Evidence: PMID 10052592, 1964451, 2249689

22. N-Acetylneuraminate pyruvate-lyase (N-acetyl-D-mannosamine-forming), EC 4.1.3.3
   N-acetyl-D-mannosamine + pyruvate <=> N-acetylneuraminate  (cytosol)
   Genes: npl

23. CTP:N-acetylneuraminate cytidylyltransferase, EC 2.7.7.43
   CTP + N-acetylneuraminate => CMP-N-acetylneuraminate + PPi  (cytosol)
   Genes: cmasa

24. UDP-N-acetyl-D-glucosamine 2-epimerase, EC 5.1.3.14
   H2O + UDP-N-acetylglucosamine => H+ + N-acetyl-D-mannosamine + UDP  (endoplasmic reticulum)
   Genes: gne
   Evidence: PMID 10431835, 15748884, 3740419, 4337336, 5063602, 5417402, 9305887, 9305888

25. CTP:N-acetylneuraminate cytidylyltransferase, EC 2.7.7.43
   CTP + N-acetylneuraminate => CMP-N-acetylneuraminate + PPi  (nucleus)
   Genes: cmasa
   Evidence: PMID 6084482, 9689047

26. dTTP:alpha-D-glucose-1-phosphate thymidylyltransferase
   dTTP + glucose-1-phosphate + H+ => dTDP-glucose + PPi  (cytosol)

27. dTDPglucose 4,6-hydro-lyase, EC 4.2.1.46
   dTDP-glucose => 4,6-dideoxy-4-oxo-dTDP-D-glucose + H2O  (cytosol)
   Genes: tgds

28. dTDP-4-dehydro-6-deoxy-alpha-D-glucose 3,5-epimerase
   4,6-dideoxy-4-oxo-dTDP-D-glucose => dTDP-4-dehydro-6-deoxy-L-mannose  (cytosol)

29. dTDP-beta-L-rhamnose:NADP+ 4-oxidoreductase
   dTDP-4-dehydro-6-deoxy-L-mannose + H+ + NADPH => dTDP-6-deoxy-L-mannose + NADP+  (cytosol)

30. dTDPglucose 4-epimerase, EC 5.1.3.2
   dTDP-galactose <=> dTDP-glucose  (cytosol)
   Genes: gale

31. N-acetylgalactosamine phosphorylation
   ATP + N-acetylgalactosamine => ADP + H+ + N-acetylgalactosamine-1-phosphate  (cytosol)

32. UTP:N-acetyl-alpha-D-galactosamine-1-phosphate uridylyltransferase
   H+ + N-acetylgalactosamine-1-phosphate + UTP => PPi + UDP-N-acetyl-D-galactosamine  (cytosol)

33. ITP to IDP conversion
   ITP + N-acetylgalactosamine => H+ + IDP + N-acetylgalactosamine-1-phosphate  (cytosol)

34. N-acetylneuraminate synthase (mannose-6-phosphate), EC 2.5.1.-
   H2O + mannose-6-phosphate + PEP => 3-deoxy-D-glycero-D-galacto-2-nonulosonic acid-9-phosphate + Pi  (cytosol)
   Genes: nansa

35. 3-deoxy-D-glycero-D-galacto-2-nonulosonic acid-9-phosphate hydrolysis
   3-deoxy-D-glycero-D-galacto-2-nonulosonic acid-9-phosphate + H2O => 3-deoxy-D-glycero-D-galacto-2-nonulosonic acid + Pi  (cytosol)

36. chitobiose N-acetylglucosaminohydrolase, EC 3.2.1.14
   chitin-component + H2O => N-acetylglucosamine  (cytosol)
   Genes: mansc1 or chia.1 or chia.2 or chia.3 or chia.4 or chia.6

37. chitobiose N-acetylglucosaminohydrolase, EC 3.2.1.14
   chitin-component + H2O => N-acetylglucosamine  (extracellular)
   Genes: chia.2 or chia.3 or chia.4 or chia.6

38. UDP-D-glucuronate carboxy-lyase (UDP-D-xylose-forming), EC 4.1.1.35
   H+ + UDP-glucuronate => CO2 + UDP-xylose  (Golgi apparatus)
   Genes: uxs1